A KEGG organism pathway
Organism: Talpa occidentalis (Iberian mole) (Eukaryotes > Animals > Mammals > Eulipotyphla)
The steps and any description are KEGG's general ones. This genome's genes are matched to them by orthology.

Reaction sequence 1:
(1) D-Mannose => D-Mannose 6-phosphate. ATP + D-Mannose <=> ADP + D-Mannose 6-phosphate (R01326, EC 2.7.1.1). Catalysed by hexokinase: HKDC1 (119234296), HK1 (119234535), HK3 (119236182), HK2 (119259107).
(2) D-Mannose 6-phosphate <=> D-Mannose 1-phosphate (R01818, EC 5.4.2.8). Catalysed by phosphomannomutase: 119237840, PMM2 (119241946), PMM1 (119247213).
(3) D-Mannose 1-phosphate => GDP-mannose. GTP + D-Mannose 1-phosphate <=> Diphosphate + GDP-mannose (R00885, EC 2.7.7.13). Catalysed by mannose-1-phosphate guanylyltransferase: GMPPA (119256241), GMPPB (119260285).

Reaction sequence 2:
(1) GDP-mannose => GDP-4-dehydro-6-deoxy-D-mannose. GDP-mannose <=> GDP-4-dehydro-6-deoxy-D-mannose + H2O (R00888, EC 4.2.1.47). Catalysed by GDPmannose 4,6-dehydratase: GMDS (119251888).
(2) GDP-4-dehydro-6-deoxy-D-mannose => GDP-L-fucose. GDP-L-fucose + NADP+ <=> GDP-4-dehydro-6-deoxy-D-mannose + NADPH + H+ (R05692, EC 1.1.1.271). Catalysed by GDP-L-fucose synthase: GFUS (119232705).

Further reactions:
D-Fructose 6-phosphate <=> D-Mannose 6-phosphate. D-Mannose 6-phosphate <=> D-Fructose 6-phosphate (R00772, EC 5.3.1.8). Catalysed by mannose-6-phosphate isomerase: MPI (119238413).
D-Fructose => D-Fructose 6-phosphate. ATP + D-Fructose <=> ADP + D-Fructose 6-phosphate (R00760, EC 2.7.1.1). Catalysed by hexokinase: HKDC1, HK1, HK3, HK2.
D-Fructose 6-phosphate => D-Fructose 1,6-bisphosphate. ATP + D-Fructose 6-phosphate <=> ADP + D-Fructose 1,6-bisphosphate (R00756, EC 2.7.1.11). Catalysed by 6-phosphofructokinase 1: PFKP (119244646), PFKM (119247590), PFKL (119257153).
D-Fructose 1,6-bisphosphate => D-Fructose 6-phosphate. D-Fructose 1,6-bisphosphate + H2O <=> D-Fructose 6-phosphate + Orthophosphate (R00762, EC 3.1.3.11). Catalysed by fructose-1,6-bisphosphatase I: FBP1 (119230686), FBP2 (119231981).
D-Fructose 1,6-bisphosphate <=> D-Glyceraldehyde 3-phosphate. D-Fructose 1,6-bisphosphate <=> Glycerone phosphate + D-Glyceraldehyde 3-phosphate (R01068, EC 4.1.2.13). Catalysed by fructose-bisphosphate aldolase, class I: ALDOC (119230658), ALDOB (119232031), ALDOA (119241769).
D-Glyceraldehyde 3-phosphate <=> Glycerone phosphate (R01015, EC 5.3.1.1). Catalysed by triosephosphate isomerase (TIM): TPI1 (119247768).
beta-D-Fructose 2,6-bisphosphate => D-Fructose 6-phosphate. beta-D-Fructose 2,6-bisphosphate + H2O <=> D-Fructose 6-phosphate + Orthophosphate (R00763, EC 3.1.3.46). Catalysed by 6-phosphofructo-2-kinase / fructose-2,6-biphosphatase 3: PFKFB3 (119244659); fructose-2,6-bisphosphatase: TIGAR (119247815); 6-phosphofructo-2-kinase / fructose-2,6-biphosphatase 1: PFKFB1 (119246700); 6-phosphofructo-2-kinase / fructose-2,6-biphosphatase 2: PFKFB2 (119233431); 6-phosphofructo-2-kinase / fructose-2,6-biphosphatase 4: PFKFB4 (119259604).
D-Fructose => D-Fructose 1-phosphate. ATP + D-Fructose <=> ADP + D-Fructose 1-phosphate (R00866, EC 2.7.1.3). Catalysed by ketohexokinase: KHK (119259481).
D-Fructose 1-phosphate <=> Glycerone phosphate + D-Glyceraldehyde (R02568, EC 4.1.2.13). Catalysed by fructose-bisphosphate aldolase, class I: ALDOC, ALDOB, ALDOA.
D-Glyceraldehyde => D-Glyceraldehyde 3-phosphate. ATP + D-Glyceraldehyde <=> ADP + D-Glyceraldehyde 3-phosphate (R01059, EC 2.7.1.28). Catalysed by triose/dihydroxyacetone kinase / FAD-AMP lyase (cyclizing): TKFC (119250057).
beta-D-Fructose 2,6-bisphosphate => beta-D-Fructose 6-phosphate. beta-D-Fructose 2,6-bisphosphate + H2O <=> beta-D-Fructose 6-phosphate + Orthophosphate (R02731, EC 3.1.3.46). Catalysed by 6-phosphofructo-2-kinase / fructose-2,6-biphosphatase 3: PFKFB3; fructose-2,6-bisphosphatase: TIGAR.
D-Sorbitol <=> D-Fructose. D-Sorbitol + NAD+ <=> D-Fructose + NADH + H+ (R00875, EC 1.1.1.14). Catalysed by L-iditol 2-dehydrogenase: SORD (119238573).
D-Sorbitol <=> alpha-D-Glucose. D-Sorbitol + NADP+ <=> alpha-D-Glucose + NADPH + H+ (R01787, EC 1.1.1.21). Catalysed by aldehyde reductase: AKR1B1 (119247201), 119247208.
L-Fucose => L-Fucose 1-phosphate. ATP + L-Fucose <=> ADP + L-Fucose 1-phosphate (R03161, EC 2.7.1.52). Catalysed by fucokinase: FCSK (119249057).
L-Fucose 1-phosphate <=> GDP-L-fucose. GTP + L-Fucose 1-phosphate <=> Diphosphate + GDP-L-fucose (R01951, EC 2.7.7.30). Catalysed by fucose-1-phosphate guanylyltransferase: FPGT (119235317).
L-Fucose => L-Fucono-1,5-lactone. L-Fucose + NAD+ <=> L-Fucono-1,5-lactone + NADH + H+ (R08926, EC 1.1.1.122). Catalysed by D-threo-aldose 1-dehydrogenase: HSD17B14 (119249537).
L-Fuconate => 2-Dehydro-3-deoxy-L-fuconate. L-Fuconate <=> 2-Dehydro-3-deoxy-L-fuconate + H2O (R03688, EC 4.2.1.68). Catalysed by L-fuconate dehydratase: ENOSF1 (119243156).
alpha-L-Fucopyranose <=> beta-L-Fucopyranose (R10764, EC 5.1.3.29). Catalysed by L-fucose mutarotase: FUOM (119233653), 119234486.

The pathway described above: Fructose and mannose metabolism - Talpa occidentalis (Iberian mole)
KEGG pathway tod00051
Class: Metabolism > Carbohydrate metabolism

Modules complete in this genome:
GDP-L-Fuc biosynthesis, GDP-Man => GDP-L-Fuc (M01016)
GDP-Man biosynthesis, Man => GDP-Man (M01015)
GDP-Man biosynthesis, Fru-6P => GDP-Man (M01000)
